Coenzyme A biosynthesis in Caldicellulosiruptor kronotskyensis 2002

Class: Cofactor biosynthesis. Proteins placed by automatic annotation (unreviewed entries).

Sub-pathway: CoA from (R)-pantothenate
Step 1 of 5: pantothenate kinase (EC 2.7.1.33). Genes: coaX (Calkro_2089, E4SGQ7)
  (R)-pantothenate + ATP = (R)-4'-phosphopantothenate + ADP + H(+) [RHEA:16373]
Step 3 of 5: phosphopantothenoylcysteine decarboxylase (EC 4.1.1.36); phosphopantothenate--cysteine ligase (CTP) (EC 6.3.2.5). Genes: coaBC (Calkro_1657, E4SFI4)
  N-[(R)-4-phosphopantothenoyl]-L-cysteine + H(+) = (R)-4'-phosphopantetheine + CO2 [RHEA:16793]
  (R)-4'-phosphopantothenate + L-cysteine + CTP = N-[(R)-4-phosphopantothenoyl]-L-cysteine + CMP + diphosphate + H(+) [RHEA:19397]
Step 4 of 5: pantetheine-phosphate adenylyltransferase (EC 2.7.7.3). Genes: coaD (Calkro_1473, E4SC94)
  (R)-4'-phosphopantetheine + ATP + H(+) = 3'-dephospho-CoA + diphosphate [RHEA:19801]
Step 5 of 5: dephospho-CoA kinase (EC 2.7.1.24). Genes: coaE (Calkro_1270, E4SBK8)
  3'-dephospho-CoA + ATP = ADP + CoA + H(+) [RHEA:18245]
